One subsystem of YL32 (AGStecher/OMM12-Resource), a genome-scale metabolic model of Enterocloster clostridioformis: 21 reactions and 12 genes.

1. ATP:acetate phosphotransferase, EC 2.7.2.1
   ATP + Acetate <-> ADP + Acetylphosphate  (cytosol)
   Genes: QQR00550_1

2. acetyl-CoA:phosphate acetyltransferase, EC 2.3.1.8
   Phosphate + Acetyl-CoA <-> CoA + Acetylphosphate  (cytosol)
   Genes: QQR00549_1

3. Ethanol:NAD+ oxidoreductase, EC 1.1.1.1
   NAD + Ethanol <-> H+ + NADH + Acetaldehyde  (cytosol)
   Genes: QQR03842_1

4. acetaldehyde:NAD+ oxidoreductase (CoA-acetylating), EC 1.2.1.10
   NAD + CoA + Acetaldehyde <-> H+ + NADH + Acetyl-CoA  (cytosol)
   Genes: QQQ99531_1 or QQR00571_1 or QQR04193_1

5. Glycerol:NAD+ oxidoreductase, EC 1.1.1.1
   NAD + Glycerol <-> H+ + NADH + D-Glyceraldehyde  (cytosol)
   Genes: QQR02659_1 or QQR02731_1 or QQR02739_1 or QQR03842_1

6. butanal:NAD+ oxidoreductase (CoA-acylating), EC 1.2.1.57
   NAD + CoA + Butanal <-> H+ + NADH + Butyryl-CoA  (cytosol)
   Genes: QQQ99531_1 or QQR00571_1 or QQR03842_1 or QQR04193_1

7. Retinol:NAD+ oxidoreductase, EC 1.1.1.1
   NAD + Retinol <-> H+ + NADH + Retinal  (cytosol)
   Genes: QQR03842_1

8. Propane-1,3-diol:NAD+ 1-oxidoreductase, EC 1.1.1.1
   H+ + NADH + Propanal <-> NAD + Optal  (cytosol)
   Genes: QQQ99332_1 or QQR00277_1 or QQR02671_1 or QQR03842_1

9. Phenylethylalcohol:NAD+ oxidoreductase, EC 1.1.1.1
   NAD + 2-phenylethanol <-> H+ + NADH + alpha-Tolualdehyde  (cytosol)
   Genes: QQR03842_1

10. 4-Hydroxyphenylethanol:NAD+ oxidoreductase, EC 1.1.1.1
   NAD + Tyrosol <-> H+ + NADH + 4-Hydroxyphenylacetaldehyde  (cytosol)
   Genes: QQR03842_1

11. rxn03282, EC 1.1.1.1
   NAD + 5beta-Cholestane-3alpha,7alpha,26-triol <-> H+ + NADH + 3alpha,7alpha-Dihydroxy-5beta-cholestan-26-al  (cytosol)
   Genes: QQR03842_1

12. 3,4-Dihydroxyphenylethyleneglycol:NAD+ oxidoreductase, EC 1.1.1.1
   NAD + 3,4-Dihydroxyphenylethyleneglycol <-> H+ + NADH + 3,4-Dihydroxymandelaldehyde  (cytosol)
   Genes: QQR03842_1

13. 3-Methylbutanol:NAD(P) oxidoreductase, EC 1.1.1.1
   NAD + Isoamyl alcohol <-> H+ + NADH + 3-Methylbutanal  (cytosol)
   Genes: QQR03842_1

14. 1-hydroxymethylnaphthalene:NAD+ oxidoreductase, EC 1.1.1.1
   NAD + 1-Naphthalenemethanol <-> H+ + NADH + 1-Naphthaldehyde  (cytosol)
   Genes: QQR03842_1

15. (2-naphthyl)methanol:NAD+ oxidoreductase, EC 1.1.1.1
   NAD + (2-Naphthyl)methanol <-> H+ + NADH + 2-Naphthaldehyde  (cytosol)
   Genes: QQR03842_1

16. Trichloroethanol:NAD+ oxidoreductase, EC 1.1.1.1
   H+ + NADH + Chloral hydrate -> H2O + NAD + Trichloroethanol  (cytosol)
   Genes: QQR03842_1

17. alcophosphamide:NAD+ oxidoreductase, EC 1.1.1.1
   H+ + NADH + Aldophosphamide <-> NAD + Alcophosphamide  (cytosol)
   Genes: QQR03842_1

18. 2-phenyl-1,3-propanediol monocarbamate:NAD+ oxidoreductase, EC 1.1.1.1
   NAD + 2-Phenyl-1,3-propanediol monocarbamate <-> H+ + NADH + 3-Carbamoyl-2-phenylpropionaldehyde  (cytosol)
   Genes: QQR03842_1

19. 4-hydroxy-5-phenyltetrahydro-1,3-oxazin-2-one:NAD+ oxidoreductase, EC 1.1.1.1
   NAD + 4-Hydroxy-5-phenyltetrahydro-1,3-oxazin-2-one <-> H+ + NADH + 5-Phenyl-1,3-oxazinane-2,4-dione  (cytosol)
   Genes: QQR03842_1

20. trans-3-Chloro-2-propene-1-ol:NAD+ oxidoreductase, EC 1.1.1.1
   NAD + trans-3-Chloro-2-propene-1-ol <-> H+ + NADH + 3-Chloroallyl aldehyde  (cytosol)
   Genes: QQR03842_1

21. cis-3-Chloro-2-propene-1-ol:NAD+ oxidoreductase, EC 1.1.1.1
   NAD + cis-3-Chloro-2-propene-1-ol <-> H+ + NADH + cis-3-Chloroallyl aldehyde  (cytosol)
   Genes: QQR03842_1

Subsystem: ethanolamine utilization